Organism: Mucilaginibacter gracilis. Proteins placed by automatic annotation (unreviewed entries).

Sub-pathway: pyridoxal 5'-phosphate from pyridoxine 5'-phosphate
Step 1 of 1: pyridoxal 5'-phosphate synthase (EC 1.4.3.5). Genes: pdxH (BDD43_4681, A0A495J7W1)
  pyridoxine 5'-phosphate + O2 = pyridoxal 5'-phosphate + H2O2 [RHEA:15149]
  pyridoxamine 5'-phosphate + O2 + H2O = pyridoxal 5'-phosphate + H2O2 + NH4(+) [RHEA:15817]

Pathway: pyridoxal 5'-phosphate salvage (cofactor metabolism) in Mucilaginibacter gracilis.
